Coenzyme A biosynthesis in Aliirhizobium wenxiniae

Class: Cofactor biosynthesis. Proteins placed by automatic annotation (unreviewed entries).

Sub-pathway: CoA from (R)-pantothenate
Step 1 of 5: pantothenate kinase (EC 2.7.1.33). Genes: coaA (HNQ72_005196, A0A7W9YBA7)
  (R)-pantothenate + ATP = (R)-4'-phosphopantothenate + ADP + H(+) [RHEA:16373]
Step 3 of 5: phosphopantothenoylcysteine decarboxylase (EC 4.1.1.36); phosphopantothenate--cysteine ligase (CTP) (EC 6.3.2.5). Genes: coaBC (HNQ72_002812, A0A7W9Y6N2)
  N-[(R)-4-phosphopantothenoyl]-L-cysteine + H(+) = (R)-4'-phosphopantetheine + CO2 [RHEA:16793]
  (R)-4'-phosphopantothenate + L-cysteine + CTP = N-[(R)-4-phosphopantothenoyl]-L-cysteine + CMP + diphosphate + H(+) [RHEA:19397]
Step 4 of 5: pantetheine-phosphate adenylyltransferase (EC 2.7.7.3). Genes: coaD (HNQ72_000359, A0A7W9Y216)
  (R)-4'-phosphopantetheine + ATP + H(+) = 3'-dephospho-CoA + diphosphate [RHEA:19801]
Step 5 of 5: dephospho-CoA kinase (EC 2.7.1.24). Genes: coaE (HNQ72_005230, A0A7X0D2D5)
  3'-dephospho-CoA + ATP = ADP + CoA + H(+) [RHEA:18245]
